# C5-Branched dibasic acid metabolism - Marinobacter adhaerens
KEGG pathway mad00660
Organism: Marinobacter adhaerens (Prokaryotes > Bacteria > other Gammaproteobacteria > Marinobacter)
Genes are placed on KEGG's reference pathway by orthology. The organism may not use every step.
Class: Metabolism > Carbohydrate metabolism

Isoleucine biosynthesis, pyruvate => 2-oxobutanoate (module M00535, partly present):
1. Pyruvate => (R)-2-Methylmalate. Reaction R07399. No gene is listed for this step.
2. (R)-2-Methylmalate <=> 2-Methylmaleate. (R)-2-Methylmalate <=> 2-Methylmaleate + H2O (R03896, EC 4.2.1.35). Catalysed by 3-isopropylmalate/(R)-2-methylmalate dehydratase large subunit: HP15_1834, HP15_2599; 3-isopropylmalate/(R)-2-methylmalate dehydratase small subunit: HP15_1833, HP15_2598.
3. 2-Methylmaleate <=> D-erythro-3-Methylmalate. 2-Methylmaleate + H2O <=> D-erythro-3-Methylmalate (R03898, EC 4.2.1.35). Catalysed by 3-isopropylmalate/(R)-2-methylmalate dehydratase large subunit: HP15_1834, HP15_2599; 3-isopropylmalate/(R)-2-methylmalate dehydratase small subunit: HP15_1833, HP15_2598.
4. D-erythro-3-Methylmalate <=> 2-Oxobutanoate. 2-Oxobutanoate + CO2 + NADH + H+ <=> D-erythro-3-Methylmalate + NAD+ (R00994, EC 1.1.1.85). Catalysed by 3-isopropylmalate dehydrogenase: leuB (HP15_1832).

Further reactions:
  Pyruvate => (S)-2-Acetolactate. (S)-2-Acetolactate + CO2 <=> 2 Pyruvate (R00226, EC 2.2.1.6). Catalysed by acetolactate synthase I/II/III large subunit: HP15_3118, HP15_1017, HP15_531, HP15_953; acetolactate synthase I/III small subunit: HP15_532; acetolactate synthase II small subunit: HP15_1016.
  Itaconate <=> Itaconyl-CoA. ATP + Itaconate + CoA <=> ADP + Orthophosphate + Itaconyl-CoA (R02404, EC 6.2.1.5). Catalysed by succinyl-CoA synthetase alpha subunit: HP15_1525; succinyl-CoA synthetase beta subunit: HP15_1524.
